Organism: Rattus norvegicus (translated from human by orthology)
Evidence: text mining, prediction, high-throughput screens or automatic expansion of pathway diagrams; not curated as such by hand

Text-mined or predicted regulation:
1. Nr1h4 induces transcription of [this gene product] [ExTRI; PMID 12519762, 16957179]
2. Transcription factors without a cited paper, each regulates transcription of [this gene product]: A0A8I5ZMQ8, Ets1, Foxa1, Gata2, Prdm14 [PAZAR, DoRothEA confidence D]; Cebpb [ENCODE-proximal]; Esr1 [JASPAR, PAZAR, DoRothEA confidence C]; Tfap2c [HOCOMOCO, PAZAR, DoRothEA confidence C]

Target: Nisch
Identifier: A0A8I5ZTG9